Carbohydrate metabolism > starch metabolism > degradation > hydrolysis and phosphorolysis > starch-debranching activities > isoamylase (ISA3)
Brassica rapa, MapMan bin assignment (PLAZA 5.0)

Identifier: 3.2.3.3.2.1
Parent bin: Carbohydrate metabolism > starch metabolism > degradation > hydrolysis and phosphorolysis > starch-debranching activities

Genes assigned to this bin (1):
- BraA03t12043Z
